MapMan bin: Carbohydrate metabolism > nucleotide sugar biosynthesis > UDP-N-acetylglucosamine biosynthesis > salvage biosynthesis
Species: Setaria italica
Database: MapMan bin assignment (PLAZA 5.0)
Identifier: 3.13.9.2
Parent bin: Carbohydrate metabolism > nucleotide sugar biosynthesis > UDP-N-acetylglucosamine biosynthesis
Child terms with annotated genes: Carbohydrate metabolism > nucleotide sugar biosynthesis > UDP-N-acetylglucosamine biosynthesis > salvage biosynthesis > N-acetylglucosamine kinase (2)

Carbohydrate metabolism > nucleotide sugar biosynthesis > UDP-N-acetylglucosamine biosynthesis > salvage biosynthesis > N-acetylglucosamine kinase (2):
- Seita.2G030600
- Seita.6G075400
